Protoheme IX farnesyltransferase, mitochondrial (Dmel\CG5037, UniProt Q9VKZ1)

Organism: Drosophila melanogaster
EC: 2.5.1.-

Function:
Converts protoheme IX and farnesyl diphosphate to heme O.

Reactions catalysed:
Heme + Farnesyl pyrophosphate => Heme O